2-deoxy-D-ribose 1-phosphate degradation in Faecalitalea cylindroides

Class: Carbohydrate degradation. Proteins placed by automatic annotation (unreviewed entries).

Sub-pathway: D-glyceraldehyde 3-phosphate and acetaldehyde from 2-deoxy-alpha-D-ribose 1-phosphate
Step 2 of 2: deoxyribose-phosphate aldolase (EC 4.1.2.4). Genes: deoC (B5F14_04950, A0A1Y4LZ18), deoC (B5F14_03030, A0A1Y4LZF9)
  2-deoxy-D-ribose 5-phosphate = D-glyceraldehyde 3-phosphate + acetaldehyde [RHEA:12821]
